Clusters of the STRING functional association network
Organism: Juglans regia

Mixed, incl. Creatinase/Aminopeptidase P/Spt16, N-terminal, and Solute carrier family 35 member SLC35F1/F2/F6: LOC108988735, LOC108989765, LOC108990609, LOC108990988, LOC108992530, LOC108992744, LOC108995303, LOC108995660, LOC108996641, LOC108997546, LOC109000605, LOC109002803, LOC109003469, LOC109005207, LOC109006083, LOC109009119, LOC109009555, LOC109009740, LOC109019498, LOC109021419, LOC109021968, LOC109021963
Creatinase/Aminopeptidase P/Spt16, N-terminal, and FAD dependent oxidoreductase: LOC108989765, LOC108990609, LOC108995303, LOC108997546, LOC109000605, LOC109009119, LOC109009740, LOC109019498
UDP-glucose transmembrane transport, and Solute carrier family 35 member SLC35F1/F2/F6: LOC108988735, LOC108990988, LOC108992530, LOC108992744, LOC108996641, LOC109009555
Mixed, incl. Lon protease, N-terminal domain, and PAP_fibrillin: LOC108982018, LOC108991339, LOC109008754, LOC109010321, LOC109014293
Mixed, incl. Nucleotide-sugar transporter, and Sialic acid transport: LOC108991137, LOC108997282, LOC108998797, LOC109006666, LOC109014759, LOC109021152
High mobility group protein HMGA, and E3 ligase, CCCH-type zinc finger: LOC108981205, LOC108982022, LOC108984840, LOC108987932, LOC109007021, LOC109007803
Mixed, incl. Lysine methyltransferase, and Zinc finger, CCHC-type superfamily: LOC108981091, LOC108989704, LOC108992272, LOC108993194, LOC109002859
Mixed, incl. Cucumisin-like catalytic domain, and DNA demethylase activity: LOC108979657, LOC108980118, LOC108981048, LOC108981341, LOC108982516, LOC108982542, LOC108983428, LOC108984779, LOC108985536, LOC108986232, LOC108986847, LOC108986959, LOC108988429, LOC108988499, LOC108988807, LOC108989473, LOC108990415, LOC108990972, LOC108991323, LOC108991425, LOC108991936, LOC108992164, LOC108992763, LOC108992985, LOC108993388, LOC108995471, LOC108998030, LOC108998610, LOC109000213, LOC109000407, LOC109001973, LOC109002114, LOC109003044, LOC109003103, LOC109003590, LOC109003591, LOC109005335, LOC109005469, LOC109006381, LOC109007431, LOC109007739, LOC109009372, LOC109010312, LOC109010575, LOC109010579, LOC109010902, LOC109011027, LOC109011837, LOC109013541, LOC109013870, LOC109014784, LOC109015459, LOC109019049, LOC109019148, LOC109019224, LOC109020732, LOC109021235, LOC109022174
Mixed, incl. DNA demethylase activity, and Cucumisin-like catalytic domain: LOC108979657, LOC108982516, LOC108982542, LOC108983428, LOC108984779, LOC108985536, LOC108986232, LOC108986847, LOC108988429, LOC108988499, LOC108988807, LOC108989473, LOC108990972, LOC108991323, LOC108991936, LOC108992763, LOC108992985, LOC108993388, LOC108995471, LOC109003103, LOC109003590, LOC109003591, LOC109005335, LOC109006381, LOC109007431, LOC109007739, LOC109009372, LOC109010312, LOC109010902, LOC109011027, LOC109011837, LOC109013541, LOC109014784, LOC109015459, LOC109019049, LOC109019148, LOC109019224, LOC109020732, LOC109021235, LOC109022174
Mixed, incl. DNA demethylase activity, and Protein SODIUM POTASSIUM ROOT DEFECTIVE 1-3/ATX1: LOC108979657, LOC108982516, LOC108982542, LOC108983428, LOC108984779, LOC108985536, LOC108986232, LOC108988429, LOC108988499, LOC108988807, LOC108989473, LOC108990972, LOC108991323, LOC108992763, LOC108992985, LOC108993388, LOC108995471, LOC109003103, LOC109003590, LOC109003591, LOC109006381, LOC109007431, LOC109007739, LOC109009372, LOC109010312, LOC109010902, LOC109011837, LOC109013541, LOC109014784, LOC109015459, LOC109019049, LOC109019148, LOC109019224, LOC109020732, LOC109021235
Mixed, incl. Exostosin, GT47 domain, and Endolysosome: LOC108979657, LOC108982516, LOC108982542, LOC108986232, LOC108988429, LOC108988499, LOC108988807, LOC108989473, LOC108992763, LOC108992985, LOC108993388, LOC108995471, LOC109003103, LOC109003590, LOC109003591, LOC109006381, LOC109007431, LOC109007739, LOC109010312, LOC109010902, LOC109013541, LOC109014784, LOC109019049, LOC109019148, LOC109019224
Mixed, incl. Endolysosome, and Protein SODIUM POTASSIUM ROOT DEFECTIVE 1-3/ATX1: LOC108979657, LOC108982516, LOC108982542, LOC108986232, LOC108988807, LOC108995471, LOC109003591, LOC109006381, LOC109013541, LOC109019049, LOC109019224
Mixed, incl. Endolysosome, and Protein SODIUM POTASSIUM ROOT DEFECTIVE 1-3/ATX1: LOC108982516, LOC108986232, LOC108988807, LOC108995471, LOC109013541, LOC109019049
Mixed, incl. Fn3-like domain, and Singlet oxygen-mediated programmed cell death: LOC108989473, LOC108993388, LOC109003103, LOC109003590, LOC109010312, LOC109010902, LOC109014784
DNA demethylase activity, and Protein SODIUM POTASSIUM ROOT DEFECTIVE 1-3/ATX1: LOC108983428, LOC108985536, LOC108990972, LOC109020732, LOC109021235
Mixed, incl. PA domain, and RNA recognition motif 2: LOC108980118, LOC108981048, LOC108981341, LOC108986959, LOC108990415, LOC108991425, LOC108992164, LOC108998030, LOC108998610, LOC109000213, LOC109000407, LOC109002114, LOC109003044, LOC109005469, LOC109010575, LOC109010579, LOC109013870
RNA recognition motif 2, and Peptidase inhibitor I9: LOC108986959, LOC108990415, LOC108998030, LOC109000407, LOC109002114
Mixed, incl. Mucilage extrusion from seed coat, and Beta-galactosidase jelly roll domain: LOC108980118, LOC108981048, LOC108981341, LOC108991425, LOC109000213, LOC109003044, LOC109005469, LOC109013870
Mixed, incl. HAD superfamily, subfamily IIIB (Acid phosphatase), and Lanthionine synthetase C-like protein: LOC108983782, LOC108985738, LOC108986773, LOC108987761, LOC108987872, LOC108988367, LOC108993372, LOC108998228, LOC108998239, LOC108998839, LOC109002573, LOC109003141, LOC109006587, LOC109007808, LOC109009371, LOC109010148, LOC109010218, LOC109011143, LOC109011423, LOC109011757, LOC109013321, LOC109013329, LOC109013436, LOC109019778, LOC109020319
Mixed, incl. HAD superfamily, subfamily IIIB (Acid phosphatase), and Pyroglutamyl peptidase: LOC108983782, LOC108985738, LOC108986773, LOC108987761, LOC108987872, LOC108988367, LOC108993372, LOC108998228, LOC108998239, LOC108998839, LOC109002573, LOC109006587, LOC109010148, LOC109010218
Pyroglutamyl peptidase, and HAD superfamily, subfamily IIIB (Acid phosphatase): LOC108986773, LOC108987872, LOC108998228, LOC108998839, LOC109002573
HAD superfamily, subfamily IIIB (Acid phosphatase), and Nodulin-like: LOC108983782, LOC108988367, LOC108993372, LOC108998239, LOC109006587
Mixed, incl. Lanthionine synthetase C-like protein, and Deubiquitinating enzyme MINDY-3/4: LOC109003141, LOC109007808, LOC109009371, LOC109011143, LOC109011423, LOC109011757, LOC109013321, LOC109013329, LOC109013436, LOC109019778, LOC109020319
LanC-like protein, eukaryotic, and Adenylate cyclase-activating G protein-coupled receptor signaling pathway: LOC109007808, LOC109011143, LOC109013321, LOC109013436, LOC109020319
Deubiquitinating enzyme MINDY-3/4, and OTU domain: LOC109003141, LOC109009371, LOC109011423, LOC109011757, LOC109019778
Mixed, incl. DVL, and Respiratory chain complex II assembly: LOC108979587, LOC108980764, LOC108981538, LOC108983780, LOC108984761, LOC108984776, LOC108985983, LOC108986351, LOC108988044, LOC108988237, LOC108991236, LOC108993650, LOC108995988, LOC108996740, LOC108997943, LOC108998063, LOC108998697, LOC109000148, LOC109000120, LOC109001410, LOC109002246, LOC109002711, LOC109004402, LOC109004581, LOC109005154, LOC109005607, LOC109008430, LOC109008435, LOC109008721, LOC109009728, LOC109010293, LOC109011742, LOC109011845, LOC109014209, LOC109021260
Mostly uncharacterized, incl. Optic atrophy 3 protein (OPA3), and Elongator subunit Iki1: LOC108979587, LOC108981538, LOC108984761, LOC108986351, LOC108988044, LOC108988237, LOC108991236, LOC108993650, LOC108995988, LOC108997943, LOC108998063, LOC108998697, LOC109002246, LOC109002711, LOC109004402, LOC109008435, LOC109008721, LOC109021260
Mixed, incl. Optic atrophy 3 protein (OPA3), and Vip1-like, RNA recognition motif, plant: LOC108984761, LOC108988044, LOC108991236, LOC108993650, LOC108997943, LOC109002246, LOC109004402, LOC109008435, LOC109008721, LOC109021260
Mixed, incl. Vip1-like, RNA recognition motif, plant, and Choline transporter-like: LOC108988044, LOC108997943, LOC109002246, LOC109008435, LOC109008721
Mixed, incl. Elongator subunit Iki1, and Peptidase S8, subtilisin, His-active site: LOC108979587, LOC108981538, LOC108988237, LOC108995988, LOC108998063, LOC109002711
Mixed, incl. DVL, and Respiratory chain complex II assembly: LOC108980764, LOC108983780, LOC108984776, LOC108985983, LOC108996740, LOC109000148, LOC109000120, LOC109001410, LOC109004581, LOC109005154, LOC109005607, LOC109008430, LOC109009728, LOC109010293, LOC109011742, LOC109011845, LOC109014209
DVL, and Phytosulfokine: LOC108980764, LOC108983780, LOC108984776, LOC108985983, LOC108996740, LOC109000148, LOC109000120, LOC109005607, LOC109008430, LOC109011742, LOC109011845, LOC109014209
Mixed, incl. Proteolipid membrane potential modulator, and Rapid ALkalinization Factor: LOC108996740, LOC109008430, LOC109011742, LOC109011845, LOC109014209
DVL: LOC108980764, LOC108983780, LOC108985983, LOC109000148, LOC109005607
Mixed, incl. Ribonuclease T2 family, and Collagen catabolic process: LOC108980384, LOC108984723, LOC108984975, LOC108984976, LOC108985972, LOC108987639, LOC108988762, LOC108988763, LOC108988784, LOC108988783, LOC108989836, LOC108989846, LOC108993278, LOC108994311, LOC108997774, LOC108998989, LOC109003219, LOC109005267, LOC109008666, LOC109009258, LOC109012219, LOC109015213, LOC109016632, LOC109020203, LOC109021387, LOC109021680
Mixed, incl. Ribonuclease T2 family, and Collagen catabolic process: LOC108984723, LOC108984975, LOC108984976, LOC108985972, LOC108987639, LOC108988763, LOC108988784, LOC108988783, LOC108989836, LOC108989846, LOC108993278, LOC108994311, LOC108997774, LOC108998989, LOC109003219, LOC109005267, LOC109008666, LOC109009258, LOC109015213, LOC109016632, LOC109021680
Mixed, incl. Collagen catabolic process, and Ribonuclease T2-like: LOC108984723, LOC108984975, LOC108984976, LOC108987639, LOC108988783, LOC108989836, LOC108989846, LOC108993278, LOC108994311, LOC108998989, LOC109003219, LOC109005267, LOC109008666, LOC109015213, LOC109016632, LOC109021680
Mixed, incl. Collagen catabolic process, and Ribonuclease T2-like: LOC108984975, LOC108984976, LOC108988783, LOC108989836, LOC108989846, LOC108993278, LOC108994311, LOC109005267, LOC109008666, LOC109021680
Mixed, incl. Collagen catabolic process, and DVL: LOC108984976, LOC108989836, LOC108993278, LOC108994311, LOC109021680
Mixed, incl. Mitochondrial glycoprotein, and PPPDE putative peptidase domain: LOC108979099, LOC108980165, LOC108980574, LOC108981094, LOC108981440, LOC108982013, LOC108983257, LOC108984186, LOC108984594, LOC108985013, LOC108987415, LOC108990321, LOC108991804, LOC108991866, LOC108992174, LOC108992190, LOC108992241, LOC108992250, LOC108994331, LOC108994379, LOC108995613, LOC108995977, LOC108997319, LOC108998908, LOC108999268, LOC109000294, LOC109001403, LOC109003795, LOC109004283, LOC109004722, LOC109004863, LOC109005508, LOC109006036, LOC109010461, LOC109011874, LOC109012072, LOC109012074, LOC109012846, LOC109015916, LOC109016961, LOC109021202
